AMP biosynthesis via salvage pathway in Paenibacillus crassostreae

Class: Purine metabolism. Proteins placed by automatic annotation (unreviewed entries).

Sub-pathway: AMP from ADP
Step 1 of 1: adenylate kinase (EC 2.7.4.3). Genes: adk (PNBC_09210, A0A167E7J9)
  AMP + ATP = 2 ADP [RHEA:12973]

Sub-pathway: AMP from adenine
Step 1 of 1: adenine phosphoribosyltransferase (EC 2.4.2.7). Genes: apt (PNBC_13990, A0A167CHF8)
  AMP + diphosphate = 5-phospho-alpha-D-ribose 1-diphosphate + adenine [RHEA:16609]
